Organism: Oleispira antarctica RB-8. Proteins placed by automatic annotation (unreviewed entries).

Sub-pathway: S-adenosylmethioninamine from S-adenosyl-L-methionine
Step 1 of 1: adenosylmethionine decarboxylase (EC 4.1.1.50). Genes: speH (OLEAN_C15930, R4YTF6)
  S-adenosyl-L-methionine + H(+) = S-adenosyl 3-(methylsulfanyl)propylamine + CO2 [RHEA:15981]

Pathway: S-adenosylmethioninamine biosynthesis (amine and polyamine biosynthesis) in Oleispira antarctica RB-8.
